Coenzyme A biosynthesis in Mycobacterium basiliense

Class: Cofactor biosynthesis. Proteins placed by automatic annotation (unreviewed entries).

Sub-pathway: CoA from (R)-pantothenate
Step 1 of 5: pantothenate kinase (EC 2.7.1.33). Genes: coaA (MB901379_03832, A0A3S4BKJ8), coaX (MB901379_04502, A0A447GKB0)
  (R)-pantothenate + ATP = (R)-4'-phosphopantothenate + ADP + H(+) [RHEA:16373]
Step 3 of 5: phosphopantothenoylcysteine decarboxylase (EC 4.1.1.36); phosphopantothenate--cysteine ligase (CTP) (EC 6.3.2.5). Genes: coaBC (MB901379_02032, A0A3S4CB44)
  N-[(R)-4-phosphopantothenoyl]-L-cysteine + H(+) = (R)-4'-phosphopantetheine + CO2 [RHEA:16793]
  (R)-4'-phosphopantothenate + L-cysteine + CTP = N-[(R)-4-phosphopantothenoyl]-L-cysteine + CMP + diphosphate + H(+) [RHEA:19397]
Step 4 of 5: pantetheine-phosphate adenylyltransferase (EC 2.7.7.3). Genes: coaD (MB901379_01563, A0A3S4CUF7)
  (R)-4'-phosphopantetheine + ATP + H(+) = 3'-dephospho-CoA + diphosphate [RHEA:19801]
Step 5 of 5: dephospho-CoA kinase (EC 2.7.1.24). Genes: coaE (MB901379_02267, A0A3S4BVS1)
  3'-dephospho-CoA + ATP = ADP + CoA + H(+) [RHEA:18245]
